C5-Branched dibasic acid metabolism - Klebsiella variicola DSM 15968
KEGG pathway kvq00660
Organism: Klebsiella variicola DSM 15968 (Prokaryotes > Bacteria > Enterobacteria > Klebsiella)
Derived from the reference map by orthology, which does not show that the pathway is active here.
Class: Metabolism > Carbohydrate metabolism

## Isoleucine biosynthesis, pyruvate => 2-oxobutanoate (module M00535, partly present)
(1) Pyruvate => (R)-2-Methylmalate. Reaction R07399. No gene is listed for this step.
(2) (R)-2-Methylmalate <=> 2-Methylmaleate. (R)-2-Methylmalate <=> 2-Methylmaleate + H2O (R03896, EC 4.2.1.35). Catalysed by 3-isopropylmalate/(R)-2-methylmalate dehydratase large subunit: SP68_18855; 3-isopropylmalate/(R)-2-methylmalate dehydratase small subunit: SP68_18850.
(3) 2-Methylmaleate <=> D-erythro-3-Methylmalate. 2-Methylmaleate + H2O <=> D-erythro-3-Methylmalate (R03898, EC 4.2.1.35). Catalysed by 3-isopropylmalate/(R)-2-methylmalate dehydratase large subunit: SP68_18855; 3-isopropylmalate/(R)-2-methylmalate dehydratase small subunit: SP68_18850.
(4) D-erythro-3-Methylmalate <=> 2-Oxobutanoate. 2-Oxobutanoate + CO2 + NADH + H+ <=> D-erythro-3-Methylmalate + NAD+ (R00994, EC 1.1.1.85). Catalysed by 3-isopropylmalate dehydrogenase: SP68_18860.

## Further reactions
- Pyruvate => Parapyruvate. Parapyruvate <=> 2 Pyruvate (R00008, EC 4.1.3.17). Catalysed by 4-hydroxy-4-methyl-2-oxoglutarate aldolase: SP68_14470.
- Pyruvate => (S)-2-Acetolactate. (S)-2-Acetolactate + CO2 <=> 2 Pyruvate (R00226, EC 2.2.1.6). Catalysed by acetolactate synthase I/II/III large subunit: SP68_03915, SP68_09610, SP68_14570, SP68_15460, SP68_18875; acetolactate synthase I/III small subunit: SP68_14565, SP68_18880; acetolactate synthase II small subunit: ilvM (SP68_15465).
- (S)-2-Acetolactate => (R)-Acetoin. (S)-2-Acetolactate <=> (R)-Acetoin + CO2 (R02948, EC 4.1.1.5). Catalysed by acetolactate decarboxylase: SP68_03910.
- Itaconate <=> Itaconyl-CoA. ATP + Itaconate + CoA <=> ADP + Orthophosphate + Itaconyl-CoA (R02404, EC 6.2.1.5). Catalysed by succinyl-CoA synthetase alpha subunit: SP68_22240; succinyl-CoA synthetase beta subunit: SP68_22235.
